# Amino sugar and nucleotide sugar metabolism - Borrelia afzelii (FLI)
KEGG pathway baf00520
Organism: Borrelia afzelii (FLI) (Prokaryotes > Bacteria > Spirochaetota > Borreliella)
The steps and any description are KEGG's general ones. This genome's genes are matched to them by orthology.
Class: Metabolism > Glycan biosynthesis and metabolism

[GDP-Man biosynthesis, Fru-6P => GDP-Man (module M01000, partly present)]
Step 1: D-Fructose 6-phosphate <=> D-Mannose 6-phosphate. D-Mannose 6-phosphate <=> D-Fructose 6-phosphate (R00772, EC 5.3.1.8). Catalysed by mannose-6-phosphate isomerase: manA (BAPKO_0424).
Step 2: D-Mannose 6-phosphate <=> D-Mannose 1-phosphate (R01818, EC 5.4.2.8). Catalysed by phosphomannomutase: cpsG (BAPKO_0888).
Step 3: D-Mannose 1-phosphate <=> GDP-mannose. Reaction R00885. No gene is listed for this step.

[Further reactions]
  UDP-N-acetyl-alpha-D-glucosamine => UDP-N-acetyl-3-(1-carboxyvinyl)-D-glucosamine. Phosphoenolpyruvate + UDP-N-acetyl-alpha-D-glucosamine <=> UDP-N-acetyl-3-(1-carboxyvinyl)-D-glucosamine + Orthophosphate (R00660, EC 2.5.1.7). Catalysed by UDP-N-acetylglucosamine 1-carboxyvinyltransferase: murA (BAPKO_0501).
  UDP-N-acetyl-3-(1-carboxyvinyl)-D-glucosamine => UDP-N-acetylmuramate. UDP-N-acetylmuramate + NAD+ <=> UDP-N-acetyl-3-(1-carboxyvinyl)-D-glucosamine + NADH + H+ (R03191, EC 1.3.1.98). Catalysed by UDP-N-acetylmuramate dehydrogenase: murB (BAPKO_0630).
  UDP-N-acetyl-3-(1-carboxyvinyl)-D-glucosamine => UDP-N-acetylmuramate. UDP-N-acetylmuramate + NADP+ <=> UDP-N-acetyl-3-(1-carboxyvinyl)-D-glucosamine + NADPH + H+ (R03192, EC 1.3.1.98). Catalysed by UDP-N-acetylmuramate dehydrogenase: murB.
  D-Glucose 1-phosphate <=> UDP-glucose. UTP + D-Glucose 1-phosphate <=> Diphosphate + UDP-glucose (R00289, EC 2.7.7.9). Catalysed by UTP--glucose-1-phosphate uridylyltransferase: BAPKO_0002, gtaB (BAPKO_0214).
  UDP-glucuronate <=> UDP-D-galacturonate (R01385, EC 5.1.3.6). Catalysed by UDP-glucuronate 4-epimerase: BAPKO_0466.
  D-Glucosamine 6-phosphate => D-Fructose 6-phosphate. D-Glucosamine 6-phosphate + H2O <=> D-Fructose 6-phosphate + Ammonia (R00765, EC 3.5.99.6). Catalysed by glucosamine-6-phosphate deaminase: nagB (BAPKO_0153).
  N-Acetyl-D-mannosamine 6-phosphate <=> N-Acetyl-D-glucosamine 6-phosphate. N-Acetyl-D-glucosamine 6-phosphate <=> N-Acetyl-D-mannosamine 6-phosphate (R02087, EC 5.1.3.9). Catalysed by N-acylglucosamine-6-phosphate 2-epimerase: BAPKO_0688.
  N-Acetyl-D-glucosamine 6-phosphate => D-Glucosamine 6-phosphate. N-Acetyl-D-glucosamine 6-phosphate + H2O <=> D-Glucosamine 6-phosphate + Acetate (R02059, EC 3.5.1.25). Catalysed by N-acetylglucosamine-6-phosphate deacetylase: nagA (BAPKO_0152).
  N-Acetyl-D-glucosamine => N-Acetyl-D-glucosamine 6-phosphate. Protein N(pi)-phospho-L-histidine + N-Acetyl-D-glucosamine <=> Protein histidine + N-Acetyl-D-glucosamine 6-phosphate (R05199, EC 2.7.1.193). Catalysed by sugar PTS system EIIA component: crr (BAPKO_0588).
  Chitobiose => N-Acetyl-D-glucosamine. Chitobiose + H2O <=> 2 N-Acetyl-D-glucosamine (R00022, EC 3.2.1.52). Catalysed by beta-N-acetylhexosaminidase: BAPKO_0001, BAPKO_0658.
  N-Acetylmuramate => N-Acetylmuramic acid 6-phosphate. N-Acetylmuramate + Protein N(pi)-phospho-L-histidine <=> N-Acetylmuramic acid 6-phosphate + Protein histidine (R08559, EC 2.7.1.192). Catalysed by sugar PTS system EIIA component: crr.
  alpha-D-Glucose 6-phosphate <=> beta-D-Fructose 6-phosphate (R02740, EC 5.3.1.9). Catalysed by glucose-6-phosphate isomerase: pgi (BAPKO_0774).
  alpha-D-Glucose 6-phosphate <=> D-Fructose 6-phosphate (R13199, EC 5.3.1.9). Catalysed by glucose-6-phosphate isomerase: pgi.
  D-Glucose => alpha-D-Glucose 6-phosphate. Protein N(pi)-phospho-L-histidine + D-Glucose <=> Protein histidine + alpha-D-Glucose 6-phosphate (R02738, EC 2.7.1.199). Catalysed by sugar PTS system EIIA component: crr; maltose/glucose PTS system EIICB component: malX-1 (BAPKO_0117), ptsG (BAPKO_0689), malX-2 (BAPKO_5027).
